A KEGG organism pathway
Organism: Ovis aries (sheep) (Eukaryotes > Animals > Mammals > Artiodactyla)
Derived from the reference map by orthology, which does not show that the pathway is active here.

[Interactions and regulation (reference wiring, genes placed by orthology)]
- The complex of WASF1 + ABI2 + BRK1/101107565 [C3ORF10] + NCKAP1L/NCKAP1 + CYFIP1/CYFIP2 activates ARPC5L group (ARPC5L, ARPC5, ARPC4, ARPC3, ARPC1B, ARPC1A, ACTR3B, ACTR3, ACTR2, ARPC2, 101105166 [ARPC1A_B]).
- ARPC5L group activates ACTB/ACTG1.
- WNT16 group (WNT16, WNT4, WNT1, WNT2, WNT2B, WNT3, WNT3A, WNT5A, WNT5B, WNT6, WNT7B, WNT7A, WNT8A, WNT8B, WNT10B, WNT10A, WNT11, WNT9A, WNT9B) activates the complex of LRP6/LRP5 + FZD9 group (FZD9, FZD10, FZD2, FZD5, FZD8, FZD3, FZD7, FZD1, FZD4, FZD6, 114110622 [FZD3]).
- The complex of LRP6/LRP5 + FZD9 group activates DVL1/DVL3/DVL2.
- DVL1/DVL3/DVL2 inhibits the complex of GSK3B + AXIN1/AXIN2 + APC/APC2.
- CDH2 group (CDH2, CDH3, CDH4, CDH5, CDH6, CDH7, CDH8, CDH9, CDH10, CDH11, CDH12, CDH13, CDH15, CDH16, CDH17, CDH18, CDH20, CDH19, CDH26, CDH24, CDH22, CDH1, 101107570 [CDH23]) dissociates from CTNND1/CTNND2 and CTNNB1.
- CTNND1/CTNND2 activates VAV1/VAV2/VAV3.
- CTNND1/CTNND2 inhibits RHOA/101106246 [RHOA]/114116812 [RHOA].
- VAV1/VAV2/VAV3 activates CDC42/114108599 [CDC42] and RAC1/RAC2/RAC3.
- RHOA/101106246 [RHOA]/114116812 [RHOA] activates ROCK1/ROCK2.
- ROCK1/ROCK2 indirectly activates CHUK/IKBKB/IKBKG.
- CHUK/IKBKB/IKBKG phosphorylates NFKBIA.
- NFKBIA dissociates from the complex of NFKB1 + RELA.
- CTNNB1 indirectly activates CTNNB1.
- CTNNB1 dissociates from CTNNA1 group (CTNNA1, CTNNA2, CTNNA3, 114110421 [CTNNA]).
- CTNNB1 activates the complex of LEF1 group (LEF1, TCF7, TCF7L2, TCF7L1) + EP300/CREBBP.
- CTNNA1 group inhibits CHUK/IKBKB/IKBKG.
- GSK3B inhibits CTNNB1 by phosphorylation.
- The complex of 101122274 [PCDHA] group (101122274 [PCDHA], 105611202 [PCDHA], 105615366 [PCDHA], 106991169 [PCDHA], 106991193 [PCDHA], 132659855 [PCDHA]) + PCDHB7 group (PCDHB7, PCDHB1, 101102059 [PCDHB], 101102310 [PCDHB], 101102480 [PCDHB], 101102726 [PCDHB], 101103233 [PCDHB], 101103472 [PCDHB], 101103720 [PCDHB], 101122600 [PCDHB], 101123376 [PCDHB], 101123632 [PCDHB], 105608322 [PCDHB], 106991171 [PCDHB], 114114885 [PCDHB]) + 105608309 [PCDHGA]/101105495 [PCDHGC] inhibits PTK2B and PTK2.
- PTK2B inhibits RAC1/RAC2/RAC3.
- PTK2B inhibits GSK3B by phosphorylation.
- RAC1/RAC2/RAC3 activates WASF1.
- 101105495 [PCDHGC] indirectly activates AXIN1/AXIN2.
- AXIN1/AXIN2 activates the complex of GSK3B + APC/APC2 + CSNK1A1 group (CSNK1A1, 101115603 [CSNK1A], 101116124 [CSNK1A], 105605648 [CSNK1A], 114111272 [CSNK1A]).
- 105608309 [PCDHGA]/101105495 [PCDHGC] inhibits CTNNB1.
- PPP1R1B inhibits PPP1CC/PPP1CA/PPP1CB.
- CDH2 group binds CTNNB1, JUP/114110852 [JUP] and CTNND1/CTNND2.
- CDH2 group activates EGFR/ERBB2, FGFR1, MET, FLT4/KDR, IGF1R and PDGFRA/PDGFRB.
- CTNND1/CTNND2 activates ARHGAP35.
- ARHGAP35 inhibits RHOA/101106246 [RHOA]/114116812 [RHOA].
- JUP/114110852 [JUP] binds CTNNA1 group.
- CTNNA1 group binds AJUBA/WTIP/LIMD1, ACTB/ACTG1 and FMN1 group (FMN1, AFDN, LIMA1, TJP1, VCL, ACTN4, ACTN1).
- CTNNA1 group activates the complex of WWC1 + NF2/101110932 [NF2].
- AJUBA/WTIP/LIMD1 indirectly activates the complex of TEAD2 group (TEAD2, TEAD4, TEAD1, TEAD3, 114113600 [TEAD]) + YAP1/WWTR1.
- AJUBA/WTIP/LIMD1 inhibits the complex of LATS2/LATS1 + MOB1A/MOB1B.
- The complex of LATS2/LATS1 + MOB1A/MOB1B inhibits the complex of TEAD2 group + YAP1/WWTR1 by phosphorylation.
- FMN1 group binds ACTB/ACTG1.
- CTNNB1 binds CTNNA1 group.
- WWC1 activates the complex of LATS2/LATS1 + MOB1A/MOB1B.
- NF2/101110932 [NF2] activates the complex of SAV1 + STK3.
- The complex of SAV1 + STK3 activates LATS2/LATS1 by phosphorylation.
- PCDH1 group (PCDH1, PCDH7, PCDH11X, PCDH20, PCDH9) inhibits PPP1CC/PPP1CA/PPP1CB and CTNNB1.
- PCDH19 group (PCDH19, PCDH17, PCDH12, PCDH10, PCDH18, PCDH8, 105610339 [PCDH12_17_18]) indirectly activates the complex of GSK3B + APC/APC2 + CSNK1A1 group.
- PCDH19 group activates TAOK3 group (TAOK3, TAOK1, TAOK2, 114115646 [TAO]).
- PCDH19 group binds CDH2/CDH11.
- TAOK3 group activates MAP2K3 by phosphorylation.
- MAP2K3 activates MAPK13 group (MAPK13, MAPK14, MAPK12, MAPK11) by phosphorylation.
- MAPK13 group activates the complex of CDH2 + PCDH19 group + TAOK3 group.
- EGFR/ERBB2 indirectly activates RRAS2 group (RRAS2, MRAS, HRAS, KRAS, NRAS, RRAS, 114114919 [HRAS]).
- RRAS2 group activates RAF1.
- RAF1 activates MAP2K1/MAP2K2 by phosphorylation.
- MAP2K1/MAP2K2 activates MAPK1/MAPK3 by phosphorylation.
- PCDH19 group binds CDH2 and the complex of WASF1 + ABI2 + BRK1/101107565 [C3ORF10] + NCKAP1L/NCKAP1 + CYFIP1/CYFIP2.
- The complex of WASF1 + ABI2 + BRK1/101107565 [C3ORF10] + NCKAP1L/NCKAP1 + CYFIP1/CYFIP2 activates ARPC5L group.
- ACTB/ACTG1 indirectly activates CDH2 and GABRR3 group (GABRR3, GABRA3, GABRA5, GABRA6, GABRA1, GABRA2, GABRA4, GABRB2, GABRB3, GABRB1, GABRD, GABRE, GABRG3, GABRG2, GABRG1, GABRP, GABRQ, 101110852 [GABRR], 101114365 [GABRR]).
- PCDH19 group binds GABRR3 group.
- DSG1 binds ERBIN.
- ERBIN inhibits SHOC2.
- SHOC2 activates RRAS2 group.
- DSG3 binds PKP1.
- PKP1 inhibits the complex of YWHAB group (YWHAB, YWHAQ, YWHAZ, YWHAE, YWHAG, YWHAH, 101105269 [YWHAB_Q_Z], 101115653 [YWHAB_Q_Z], 106991506 [YWHAB_Q_Z], 114115591 [YWHAB_Q_Z]) + YAP1/WWTR1.
- PKP2 indirectly activates YAP1/WWTR1.
- PCDH15 binds 101107570 [CDH23].
- 101107570 [CDH23] binds USH1C/USH1G.
- USH1C/USH1G binds MYO1A group (MYO1A, MYO1C, MYO1F, MYO1H, MYO1G, MYO1D, MYO1E, MYO1B, MYO7A).
- 101107570 [CDH23] binds PCDH15.
- PCDH15 binds the complex of LHFPL4 group (LHFPL4, LHFPL1, LHFPL5, LHFPL6, LHFPL2, LHFPL3) + TMIE + TMC2 group (TMC2, TMC4, TMC8, TMC1, TMC6, TMC7, TMC5, TMC3) + CIB2.
- WNT16 group activates the complex of LRP6/LRP5 + FZD9 group.
- The complex of LRP6/LRP5 + FZD9 group indirectly activates CTNNB1.
- CTNNB1 activates the complex of LEF1 group + EP300/CREBBP.
- The complex of DSG4 group (DSG4, DSG1, DSG2, DSG3) + DSC1/DSC2/DSC3 binds the complex of PKP3/PKP1/PKP2 + DSP + JUP/114110852 [JUP].
- The complex of DSG4 group + DSC1/DSC2/DSC3 indirectly activates GJA1 and SCN3B group (SCN3B, SCN1B, SCN2B, SCN4B, SCN5A).
- The complex of PKP3/PKP1/PKP2 + DSP + JUP/114110852 [JUP] binds KRT35 group (KRT35, K38, KRT27, KRT33A, KRT17, KRT40, KRT39, KRT32, KRT12, KRT9, KRT18, KRT24, KRT26, KRT20, KRT23, KRT36, KRT13, KRT15, KRT19, KRT14, KRT25, KRT28, V15, KRT5, KRT82, KRT84, KRT78, KRT79, KRT4, KRT77, KRT1, KRT2, KRT74, KRT8, KRT3, KRT71, KRT6A, KRT80, KRT2.11, DES, VIM, 100526781 [KRT1], 100526782 [KRT1], 101108147 [KRT1], 101115571 [KRT1], 101118712 [KRT1], 105609000 [KRT1], 100141295 [KRT2], 100526780 [KRT2], 100526784 [KRT2], 101109951 [KRT2], 101110219 [KRT2], 101111178 [KRT2], 101111271 [KRT2], 101111440 [KRT2], 101111791 [KRT2], 101112469 [KRT2], 101112555 [KRT2], 101112716 [KRT2], 101112805 [KRT2], 101113055 [KRT2], 114113976 [KRT2]).
- JUP/114110852 [JUP] inhibits CTNNB1.
- DCHS1/DCHS2 binds FAT4.
- FAT4 binds AMOTL1/AMOTL2, the complex of MPDZ + PALS1 and ATN1/RERE.
- CELSR3/CELSR2/CELSR1 binds the complex of CELSR3/CELSR2/CELSR1 + VANGL2/VANGL1.
- FAT2/FAT3/FAT1 binds ATN1/RERE, ABI2 group (ABI2, NCKAP1L, NCKAP1, CYFIP1, CYFIP2, BRK1, WASF1, 101107565 [C3ORF10]) and EVL/ENAH/VASP.
- VANGL2/VANGL1 activates PRICKLE2 group (PRICKLE2, PRICKLE4, PRICKLE3, PRICKLE1).
- WNT5A/WNT5B/WNT11 activates the complex of CELSR3/CELSR2/CELSR1 + FZD9 group.
- The complex of CELSR3/CELSR2/CELSR1 + FZD9 group activates the complex of DVL1/DVL3/DVL2 + ANKRD6.
- The complex of DVL1/DVL3/DVL2 + ANKRD6 activates DAAM2/DAAM1.
- The complex of DVL1/DVL3/DVL2 + ANKRD6 indirectly activates RAC1/RAC2/RAC3.
- DAAM2/DAAM1 dissociates from RHOA/101106246 [RHOA]/114116812 [RHOA].
- RHOA/101106246 [RHOA]/114116812 [RHOA] indirectly activates MAPK8/MAPK10/MAPK9.
- RAC1/RAC2/RAC3 indirectly activates MAPK8/MAPK10/MAPK9.

[Genes]
- WNT2 (100126577): protein Wnt-2 precursor [K00182]
- WNT2B (101116782): protein Wnt-2b [K00182]
- WNT3 (101120096): proto-oncogene Wnt-3 [K00312]
- WNT3A (101123374): protein Wnt-3a [K00312]
- WNT4 (101122423): protein Wnt-4 isoform X1 [K00408]
- WNT5A (101109745): protein Wnt-5a [K00444]
- WNT5B (101121415): protein Wnt-5b isoform X2 [K00444]
- WNT6 (101111785): protein Wnt-6 isoform X1 [K00445]
- WNT7B (101109531): protein Wnt-7b isoform X2 [K00572]
- WNT7A (114109341): protein Wnt-7a [K00572]
- WNT8A (101108044): protein Wnt-8a [K00714]
- WNT8B (101121814): protein Wnt-8b isoform X1 [K00714]
- WNT9A (101102060): protein Wnt-9a [K01064]
- WNT9B (121820714): protein Wnt-9b [K01064]
- WNT10B (101102299): protein Wnt-10b [K01357]
- WNT10A (101113129): protein Wnt-10a [K01357]
- WNT11 (101111048): protein Wnt-11 [K01384]
- WNT16 (101103229): protein Wnt-16 [K01558]
- APC (101104664): adenomatous polyposis coli protein isoform X3 [K02085]
- APC2 (101115458): adenomatous polyposis coli protein 2 isoform X1 [K02085]
- CTNNB1 (100294600): catenin beta-1 [K02105]
- AXIN1 (101122656): axin-1 isoform X1 [K02157]
- FZD2 (780481): frizzled-2 [K02235]
- 114110622: frizzled 3 [K02329]
- FZD3 (780482): frizzled-3 isoform X1 [K02329]
- DVL1 (101104259): segment polarity protein dishevelled homolog DVL-1 isoform X2 [K02353]
- DVL3 (101107926): segment polarity protein dishevelled homolog DVL-3 isoform X2 [K02353]
- DVL2 (101117599): segment polarity protein dishevelled homolog DVL-2 isoform X2 [K02353]
- FZD4 (101101932): frizzled-4 [K02354]
- FZD5 (101118762): frizzled-5 [K02375]
- FZD8 (114117561): frizzled-8 [K02375]
- FZD6 (101122197): frizzled-6 [K02376]
- FZD7 (101103546): frizzled-7 [K02432]
- FZD1 (101112309): frizzled-1 [K02432]
- NFKB1 (101108228): nuclear factor NF-kappa-B p105 subunit isoform X2 [K02580]
- TCF7 (101101980): transcription factor 7 isoform X6 [K02620]
- HRAS (101104357): GTPase HRas isoform X1 [K02833]
- 114114919: GTPase HRas-like [K02833]
- FZD9 (101114236): frizzled-9 [K02842]
- FZD10 (101118991): frizzled-10 [K02842]
- LRP6 (101112971): low-density lipoprotein receptor-related protein 6 isoform X1 [K03068]
- LRP5 (101113714): low-density lipoprotein receptor-related protein 5 isoform X1 [K03068]
- GSK3B (100169938): glycogen synthase kinase-3 beta [K03083; EC 2.7.11.26]
- WNT1 (101103389): proto-oncogene Wnt-1 [K03209]
- EGFR (780479): epidermal growth factor receptor isoform X1 [K04361; EC 2.7.10.1]
- FGFR1 (780507): fibroblast growth factor receptor 1 isoform X2 [K04362; EC 2.7.10.1]
- PDGFRA (101106012): platelet-derived growth factor receptor alpha [K04363; EC 2.7.10.1]
- RAF1 (101103190): RAF proto-oncogene serine/threonine-protein kinase [K04366; EC 2.7.11.1]
- MAP2K1 (101123635): dual specificity mitogen-activated protein kinase kinase 1 isoform X2 [K04368; EC 2.7.12.2]
- MAP2K2 (101113846): dual specificity mitogen-activated protein kinase kinase 2 isoform X1 [K04369; EC 2.7.12.2]
- MAPK1 (101115485): mitogen-activated protein kinase 1 isoform X2 [K04371; EC 2.7.11.24]
- MAPK3 (101123008): mitogen-activated protein kinase 3 [K04371; EC 2.7.11.24]
- AXIN2 (101109815): axin-2 isoform X1 [K04385]
- RAC1 (100101233): ras-related C3 botulinum toxin substrate 1 [K04392]
- CDC42 (101102792): cell division control protein 42 homolog [K04393]
- 114108599: cell division control protein 42 homolog [K04393]
- STK3 (101106085): serine/threonine-protein kinase 3 isoform X2 [K04412]
- TAOK3 (101108689): serine/threonine-protein kinase TAO3 isoform X2 [K04429; EC 2.7.11.1]
- TAOK1 (101109719): serine/threonine-protein kinase TAO1 isoform X1 [K04429; EC 2.7.11.1]
- TAOK2 (101117721): serine/threonine-protein kinase TAO2 isoform X1 [K04429; EC 2.7.11.1]
- 114115646: serine/threonine-protein kinase TAO3 [K04429; EC 2.7.11.1]
- MAP2K3 (101122959): dual specificity mitogen-activated protein kinase kinase 3 [K04432; EC 2.7.12.2]
- MAPK8 (101116201): mitogen-activated protein kinase 8 isoform X1 [K04440; EC 2.7.11.24]
- MAPK10 (101120665): mitogen-activated protein kinase 10 isoform X2 [K04440; EC 2.7.11.24]
- MAPK9 (101120826): mitogen-activated protein kinase 9 isoform X1 [K04440; EC 2.7.11.24]
- MAPK13 (100194428): mitogen-activated protein kinase 13 [K04441; EC 2.7.11.24]
- MAPK14 (100217411): mitogen-activated protein kinase 14 [K04441; EC 2.7.11.24]
- MAPK12 (101115956): mitogen-activated protein kinase 12 isoform X1 [K04441; EC 2.7.11.24]
- MAPK11 (101116223): mitogen-activated protein kinase 11 isoform X2 [K04441; EC 2.7.11.24]
- CHUK (101111143): inhibitor of nuclear factor kappa-B kinase subunit alpha isoform X1 [K04467; EC 2.7.11.10]
- TCF7L1 (100913162): transcription factor 7-like 1 isoform X1 [K04490]
- TCF7L2 (101118068): transcription factor 7-like 2 isoform X19 [K04491]
- LEF1 (780521): lymphoid enhancer-binding factor 1 isoform X8 [K04492]
- EP300 (101110136): histone acetyltransferase p300 isoform X1 [K04498; EC 2.3.1.48]
- CREBBP (101123600): CREB-binding protein [K04498; EC 2.3.1.48]
- PSEN1 (101102488): presenilin 1 [K04505; EC 3.4.23.-]
- VANGL2 (101102530): vang-like [K04510]
- VANGL1 (101105039): vang-like [K04510]
- PRICKLE2 (101106372): prickle [K04511]
- PRICKLE4 (101109308): prickle [K04511]
- PRICKLE3 (101112294): prickle [K04511]
- PRICKLE1 (101115695): prickle [K04511]
- DAAM2 (101103274): disheveled-associated activator of morphogenesis 2 isoform X2 [K04512]
- DAAM1 (101123636): disheveled-associated activator of morphogenesis 1 isoform X1 [K04512]
- RHOA (100302078): transforming protein RhoA [K04513]
- 101106246: transforming protein RhoA [K04513]
- 114116812: transforming protein RhoA-like [K04513]
- ROCK1 (101102442): rho-associated protein kinase 1 isoform X1 [K04514; EC 2.7.11.39]
- PSEN2 (101113776): presenilin 2 [K04522; EC 3.4.23.-]
- CELSR1 (101111090): cadherin EGF LAG seven-pass G-type receptor 1 isoform X1 [K04600]
- CELSR2 (101103606): cadherin EGF LAG seven-pass G-type receptor 2 isoform X1 [K04601]
- CELSR3 (101118998): cadherin EGF LAG seven-pass G-type receptor 3 isoform X1 [K04602]
- NFKBIA (780520): NF-kappa-B inhibitor alpha [K04734]
- RELA (101102191): transcription factor p65 [K04735]
- SCN5A (101111582): sodium channel protein type 5 subunit alpha isoform X1 [K04838]
- SCN1B (101123143): sodium channel subunit beta-1 isoform X1 [K04845]
- SCN2B (101121450): sodium channel subunit beta-2 isoform X1 [K04846]
- SCN3B (101113095): sodium channel subunit beta-3 isoform X2 [K04847]
- SCN4B (101113622): sodium channel subunit beta-4 isoform X1 [K04848]
- ERBB2 (780519): receptor tyrosine-protein kinase erbB-2 isoform X2 [K05083; EC 2.7.10.1]
- IGF1R (443515): insulin-like growth factor 1 receptor [K05087; EC 2.7.10.1]
- PDGFRB (101122783): platelet-derived growth factor receptor beta isoform X1 [K05089; EC 2.7.10.1]
- FLT4 (101117247): vascular endothelial growth factor receptor 3 isoform X2 [K05097; EC 2.7.10.1]
- KDR (443087): vascular endothelial growth factor receptor 2 precursor [K05098; EC 2.7.10.1]
- MET (443076): hepatocyte growth factor receptor precursor [K05099; EC 2.7.10.1]
- RYK (101114583): tyrosine-protein kinase RYK isoform X2 [K05128; EC 2.7.10.1]
- GABRA3 (101113565): gamma-aminobutyric acid receptor subunit alpha-3 [K05175]
- GABRA5 (101115159): gamma-aminobutyric acid receptor subunit alpha-5 [K05175]
- GABRA6 (101117503): gamma-aminobutyric acid receptor subunit alpha-6 isoform X1 [K05175]
- GABRA1 (101117759): gamma-aminobutyric acid receptor subunit alpha-1 [K05175]
- GABRA2 (101121265): gamma-aminobutyric acid receptor subunit alpha-2 isoform X1 [K05175]
- GABRA4 (101121776): gamma-aminobutyric acid receptor subunit alpha-4 [K05175]
- GABRB2 (100913155): gamma-aminobutyric acid receptor subunit beta-2 precursor [K05181]
- GABRB3 (101114905): gamma-aminobutyric acid receptor subunit beta-3 isoform X1 [K05181]
- GABRB1 (101122358): gamma-aminobutyric acid receptor subunit beta-1 [K05181]
- GABRD (101122539): gamma-aminobutyric acid receptor subunit delta isoform X1 [K05184]
- GABRE (101106150): gamma-aminobutyric acid receptor subunit epsilon [K05185]
- GABRG3 (101108521): gamma-aminobutyric acid receptor subunit gamma-3 [K05186]
- GABRG2 (101118526): gamma-aminobutyric acid receptor subunit gamma-2 isoform X1 [K05186]
- GABRG1 (101121012): gamma-aminobutyric acid receptor subunit gamma-1 [K05186]
- GABRP (101106625): gamma-aminobutyric acid receptor subunit pi isoform X1 [K05189]
- GABRR3 (101104110): gamma-aminobutyric acid receptor subunit rho-3 [K05190]
- 101110852: gamma-aminobutyric acid receptor subunit rho-2 isoform X2 [K05190]
- 101114365: gamma-aminobutyric acid receptor subunit rho-1 [K05190]
- GABRQ (101113305): gamma-aminobutyric acid receptor subunit theta [K05192]
- ATN1 (101108302): atrophin-1 (dentatorubral-pallidoluysian atrophy protein) [K05626]
- RERE (101114630): arginine-glutamic acid dipeptide repeats protein [K05628]
- CDH1 (101119747): cadherin-1 [K05689]
- CTNND1 (101122978): catenin delta-1 isoform X1 [K05690]
- CTNNA1 (101112313): catenin alpha-1 isoform X3 [K05691]
- CTNNA2 (101121501): catenin alpha-2 isoform X1 [K05691]
- CTNNA3 (101123346): catenin alpha-3 isoform X5 [K05691]
- 114110421: LOW QUALITY PROTEIN: catenin alpha-1-like [K05691]
- ACTB (443052): actin, cytoplasmic 1 [K05692]
- ACTG1 (443340): actin, cytoplasmic 2 [K05692]
- ACTN4 (101111737): alpha-actinin-4 isoform X1 [K05699]
- ACTN1 (101122194): alpha-actinin-1 isoform X2 [K05699]
- VCL (101121312): vinculin isoform X1 [K05700]
- TJP1 (443200): tight junction protein ZO-1 isoform X9 [K05701]
- AFDN (101115800): afadin isoform X17 [K05702]
- PTK2 (101120842): focal adhesion kinase 1 isoform X13 [K05725; EC 2.7.10.2]
- VAV1 (101107354): proto-oncogene vav [K05730]
- VAV2 (101110137): guanine nucleotide exchange factor VAV2 isoform X1 [K05730]
- VAV3 (101120709): guanine nucleotide exchange factor VAV3 isoform X5 [K05730]
- ARHGAP35 (101117354): rho GTPase-activating protein 35 isoform X1 [K05732]
- ENAH (101104593): protein enabled homolog isoform X10 [K05746]
- CYFIP1 (100188913): LOW QUALITY PROTEIN: cytoplasmic FMR1-interacting protein 1 [K05749]
- CYFIP2 (101113147): cytoplasmic FMR1-interacting protein 2 [K05749]
- NCKAP1L (101119198): nck-associated protein 1-like isoform X1 [K05750]
- NCKAP1 (101122674): nck-associated protein 1 isoform X3 [K05750]
- ABI2 (101113308): abl interactor 2 isoform X8 [K05751]
- 101107565: chromosome 3 open reading frame 10 [K05752]
- BRK1 (101122468): protein BRICK1 isoform X2 [K05752]
- WASF1 (101112488): actin-binding protein WASF1 isoform X1 [K05753]
- ARPC5L (100037671): actin-related protein 2/3 complex subunit 5-like protein [K05754]
- ARPC5 (101106701): actin-related protein 2/3 complex subunit 5 [K05754]
- ARPC4 (105601868): actin-related protein 2/3 complex subunit 4 isoform X2 [K05755]
- ARPC3 (101105028): actin-related protein 2/3 complex subunit 3 isoform X2 [K05756]
- 101105166: LOW QUALITY PROTEIN: actin-related protein 2/3 complex subunit 1A-like [K05757]
- ARPC1B (101113558): actin-related protein 2/3 complex subunit 1B isoform X2 [K05757]
- ARPC1A (101113818): actin-related protein 2/3 complex subunit 1A [K05757]
- ARPC2 (101110485): actin-related protein 2/3 complex subunit 2 [K05758]
- PTK2B (101106906): protein-tyrosine kinase 2-beta isoform X1 [K05871; EC 2.7.10.2]
- PALS1 (101113152): protein PALS1 isoform X1 [K06091]
- MPDZ (101120218): multiple PDZ domain protein [K06095]
- AMOTL1 (101103590): angiomotin like [K06104]
- AMOTL2 (101114081): angiomotin like [K06104]
- PSENEN (101120856): presenilin enhancer 2 [K06170]
- NCSTN (101120457): nicastrin [K06171]
- APH1A (101103438): gamma-secretase subunit APH-1 [K06172]
- APH1B (101111553): gamma-secretase subunit APH-1 [K06172]
- PPP1CC (101106284): serine/threonine-protein phosphatase PP1-gamma catalytic subunit [K06269; EC 3.1.3.16]
- PPP1CA (101119264): serine/threonine-protein phosphatase PP1-alpha catalytic subunit [K06269; EC 3.1.3.16]
- PPP1CB (101123197): serine/threonine-protein phosphatase PP1-beta catalytic subunit [K06269; EC 3.1.3.16]
- VASP (101113616): vasodilator-stimulated phosphoprotein isoform X1 [K06274]
- CDH5 (101107462): cadherin-5 [K06533]
- YWHAE (443300): 14-3-3 protein epsilon isoform X2 [K06630]
- MOB1A (101115526): MOB kinase activator 1A isoform X1 [K06685]
- MOB1B (101123123): MOB kinase activator 1B isoform X2 [K06685]
- ADAM10 (101116733): disintegrin and metalloproteinase domain-containing protein 10 [K06704; EC 3.4.24.81]
- CDH2 (100170321): cadherin-2 [K06736]
- CDH3 (101111652): cadherin-3 [K06796]
- CDH4 (101122716): cadherin-4 isoform X1 [K06797]
- CDH6 (101116091): cadherin-6 [K06798]
- CDH7 (101104029): cadherin-7 [K06799]
- CDH8 (101106707): cadherin-8 [K06800]
- CDH9 (101117108): cadherin-9 [K06801]
- CDH10 (101117364): cadherin-10 isoform X1 [K06802]
- CDH11 (101106961): cadherin-11 [K06803]
- CDH12 (101118385): cadherin-12 isoform X2 [K06804]
- CDH18 (101119421): cadherin-18 isoform X1 [K06805]
- CDH19 (101113295): cadherin-19 [K06806]
- CDH20 (101118069): cadherin-20 [K06807]
- CDH13 (101123062): cadherin-13 isoform X2 [K06808]
- CDH15 (101109639): cadherin-15 isoform X2 [K06809]
- CDH16 (101109203): cadherin-16 isoform X1 [K06810]
- CDH17 (101111295): cadherin-17 isoform X1 [K06811]
- CDH22 (101114377): cadherin-22 [K06812]
- 101107570: cadherin-23 isoform X3 [K06813]
- CDH24 (101123215): cadherin-24 isoform X1 [K06814]
- IKBKB (780484): inhibitor of nuclear factor kappa-B kinase subunit beta isoform X2 [K07209; EC 2.7.11.10]
- IKBKG (101107332): NF-kappa-B essential modulator isoform X3 [K07210]
- GJA1 (101122284): gap junction alpha-1 protein [K07372]
- DSG1 (101115499): desmoglein-1 [K07596]
- DSG2 (101118655): desmoglein-2 [K07597]
- DSG3 (101115247): desmoglein-3 isoform X2 [K07598]
- DSG4 (101118914): LOW QUALITY PROTEIN: desmoglein-4 [K07599]
- DSC1 (101115748): desmocollin-1 [K07600]
- DSC2 (101116192): desmocollin-2 isoform X1 [K07601]
- DSC3 (101116442): desmocollin-3 isoform X1 [K07602]
- KRT35 (100141296): keratin, type I cuticular Ha5 [K07604]
- K38 (100141297): keratin 38 [K07604]
- KRT27 (100141298): keratin, type I cytoskeletal 27 [K07604]
- KRT33A (100294614): keratin 33 [K07604]
- KRT17 (100303604): keratin, type I cytoskeletal 17 [K07604]
- 100526781: keratin, type I microfibrillar 48 kDa, component 8C-1 [K07604]
- 100526782: keratin 33B [K07604]
- KRT40 (100526785): keratin, type I cytoskeletal 40 [K07604]
- KRT39 (100526786): keratin, type I cytoskeletal 39 [K07604]
- KRT32 (100526788): keratin, type I cuticular Ha2 [K07604]
- KRT12 (101106606): keratin, type I cytoskeletal 12 [K07604]
- KRT9 (101107880): keratin, type I cytoskeletal 9 [K07604]
- KRT18 (101108117): keratin, type I cytoskeletal 18 [K07604]
- 101108147: LOW QUALITY PROTEIN: keratin, type I cytoskeletal 16 [K07604]
- KRT24 (101110156): keratin, type I cytoskeletal 24 [K07604]
- KRT26 (101110427): keratin, type I cytoskeletal 26 [K07604]
- KRT20 (101111109): keratin, type I cytoskeletal 20 [K07604]
- KRT23 (101111379): keratin, type I cytoskeletal 23 isoform X1 [K07604]
- 101115571: keratin, type I cytoskeletal 18-like [K07604]
- KRT36 (101117175): keratin, type I cuticular Ha6 [K07604]
- KRT13 (101117431): keratin, type I cytoskeletal 13 [K07604]
- KRT15 (101117682): keratin, type I cytoskeletal 15 [K07604]
- KRT19 (101117946): keratin, type I cytoskeletal 19 [K07604]
- KRT14 (101118459): keratin, type I cytoskeletal 14 [K07604]
- 101118712: keratin, type I cytoskeletal 42 isoform X1 [K07604]
- 105609000: LOW QUALITY PROTEIN: keratin, type I cytoskeletal 18-like [K07604]
- KRT25 (443079): keratin, type I cytoskeletal 25 [K07604]
- KRT28 (443080): keratin, type I cytoskeletal 28 [K07604]
- V15 (443487): keratin, type I microfibrillar 48 kDa, component 8C-1 [K07604]
- 100141295: keratin, type II microfibrillar, component 5-like [K07605]
- KRT5 (100303605): keratin, type II cytoskeletal 5 [K07605]
- 100526780: keratin 83 [K07605]
- 100526784: keratin, type II cuticular Hb1 [K07605]
- KRT82 (100526789): keratin, type II cuticular Hb2 [K07605]
- KRT84 (100526798): keratin, type II cuticular Hb4 [K07605]
- KRT78 (101108376): keratin, type II cytoskeletal 78 isoform X2 [K07605]
- KRT79 (101108641): keratin, type II cytoskeletal 79 [K07605]
- KRT4 (101108902): keratin, type II cytoskeletal 4 [K07605]
- KRT77 (101109161): keratin, type II cytoskeletal 1b [K07605]
- KRT1 (101109430): keratin, type II cytoskeletal 1 [K07605]
- KRT2 (101109688): keratin, type II cytoskeletal 2 epidermal [K07605]
- 101109951: keratin, type II cytoskeletal 73 [K07605]
- 101110219: keratin, type II cytoskeletal 72 [K07605]
- KRT74 (101110490): keratin, type II cytoskeletal 74 [K07605]
- KRT8 (101110495): keratin, type II cytoskeletal 8 isoform X2 [K07605]
- KRT3 (101111010): keratin, type II cytoskeletal 3 [K07605]
- 101111178: keratin, type II cytoskeletal 6A-like [K07605]
- 101111271: LOW QUALITY PROTEIN: keratin, type II cytoskeletal 2 oral-like [K07605]
- 101111440: keratin, type II cytoskeletal 5-like [K07605]
- 101111791: keratin, type II cytoskeletal 3-like [K07605]
- KRT71 (101112045): keratin, type II cytoskeletal 71 [K07605]
- KRT6A (101112304): keratin, type II cytoskeletal 6A [K07605]
- 101112469: keratin, type II cuticular Hb1 [K07605]
- 101112555: keratin, type II cytoskeletal 75 [K07605]
- 101112716: keratin, type II cytoskeletal 7 isoform X1 [K07605]
- 101112805: keratin, type II cuticular Hb5-like [K07605]
- 101113055: keratin, type II cuticular Hb3-like [K07605]
- KRT80 (101113319): keratin, type II cytoskeletal 80 isoform X1 [K07605]
- 114113976: keratin, type II cytoskeletal 6A-like [K07605]
- KRT2.11 (443415): hair keratin type II intermediate filament [K07605]
- VIM (443105): vimentin [K07606]
- DES (101117308): desmin [K07610]
- KRAS (101114005): GTPase KRas isoform X1 [K07827]
- NRAS (101102438): GTPase NRas [K07828]
- RRAS (101107545): ras-related protein R-Ras [K07829]
- RRAS2 (101118556): ras-related protein R-Ras2 isoform X1 [K07830]
- MRAS (101110290): ras-related protein M-Ras [K07831]
- RAC2 (101107592): ras-related C3 botulinum toxin substrate 2 isoform X2 [K07860]
- RAC3 (101112406): ras-related C3 botulinum toxin substrate 3 isoform X2 [K07861]
- LATS2 (101117941): serine/threonine-protein kinase LATS2 isoform X1 [K08791; EC 2.7.11.1]
- LATS1 (101122867): serine/threonine-protein kinase LATS1 [K08791; EC 2.7.11.1]
- 101115603: casein kinase I [K08957; EC 2.7.11.1]
- 101116124: casein kinase I-like [K08957; EC 2.7.11.1]
- CSNK1A1 (101120241): casein kinase I isoform X1 [K08957; EC 2.7.11.1]
- 105605648: casein kinase I-like [K08957; EC 2.7.11.1]
- 114111272: casein kinase I-like [K08957; EC 2.7.11.1]
- TEAD2 (101105097): transcriptional enhancer factor TEF-4 isoform X2 [K09448]
- TEAD4 (101112975): transcriptional enhancer factor TEF-3 isoform X6 [K09448]
- TEAD1 (101120947): transcriptional enhancer factor TEF-1 isoform X3 [K09448]
- TEAD3 (101122474): transcriptional enhancer factor TEF-5 isoform X1 [K09448]
- 114113600: LOW QUALITY PROTEIN: transcriptional enhancer factor TEF-4-like [K09448]
- JUP (101119486): junction plakoglobin isoform X3 [K10056]
- 114110852: junction plakoglobin-like [K10056]
- MYO1A (101102890): unconventional myosin-Ia [K10356]
- MYO1C (101102997): unconventional myosin-Ic isoform X1 [K10356]
- MYO1F (101104826): unconventional myosin-If [K10356]
- MYO1H (101114559): unconventional myosin-Ih [K10356]
- MYO1G (101114605): unconventional myosin-Ig [K10356]
- MYO1D (101115139): unconventional myosin-Id [K10356]
- MYO1E (101115463): unconventional myosin-Ie isoform X2 [K10356]
- MYO1B (101117822): unconventional myosin-Ib isoform X1 [K10356]
- MYO7A (101113697): unconventional myosin-VIIa isoform X4 [K10359]
- FMN1 (101101987): formin-1 isoform X2 [K10367]
- DSP (101119169): desmoplakin isoform X1 [K10381]
- PKP1 (101109291): plakophilin-1 [K10387]
- PKP2 (101104733): plakophilin 2 [K12642]
- ERBIN (101123325): erbb2-interacting protein [K12796]
- PPP1R1B (101103077): protein phosphatase 1 regulatory subunit 1B isoform X1 [K15494]
- 101105269: 14-3-3 protein zeta/delta-like [K16197]
- YWHAB (101110165): 14-3-3 protein beta/alpha [K16197]
- 101115653: 14-3-3 protein theta-like [K16197]
- YWHAQ (101117574): 14-3-3 protein theta [K16197]
- 106991506: 14-3-3 protein zeta/delta-like [K16197]
- 114115591: 14-3-3 protein zeta/delta-like [K16197]
- YWHAZ (780452): 14-3-3 protein zeta/delta [K16197]
- YWHAG (101116012): 14-3-3 protein gamma [K16198]
- YWHAH (443301): 14-3-3 protein eta isoform X2 [K16198]
- 101122274: protocadherin alpha-13 isoform X4 [K16493]
- 105611202: LOW QUALITY PROTEIN: protocadherin alpha-2-like [K16493]
- 105615366: protocadherin alpha-4-like [K16493]
- 106991169: LOW QUALITY PROTEIN: protocadherin alpha-10-like [K16493]
- 106991193: protocadherin alpha-12-like [K16493]
- 132659855: LOW QUALITY PROTEIN: protocadherin alpha-10-like [K16493]
- 101102059: protocadherin beta-4 [K16494]
- 101102310: protocadherin beta-14 [K16494]
- 101102480: protocadherin beta-5 [K16494]
- 101102726: protocadherin beta-17-like [K16494]
- 101103233: protocadherin beta-10 [K16494]
- 101103472: protocadherin beta-18-like [K16494]
- 101103720: protocadherin beta-15 [K16494]
- 101122600: LOW QUALITY PROTEIN: protocadherin beta-2 [K16494]
- PCDHB7 (101123120): LOW QUALITY PROTEIN: protocadherin beta-7 [K16494]
- 101123376: LOW QUALITY PROTEIN: protocadherin beta-13 [K16494]
- PCDHB1 (101123628): protocadherin beta-1 [K16494]
- 101123632: protocadherin beta-16 [K16494]
- 105608322: protocadherin beta-12-like [K16494]
- 106991171: LOW QUALITY PROTEIN: protocadherin beta-5-like [K16494]
- 114114885: protocadherin beta-6-like [K16494]
- 105608309: protocadherin gamma-A1-like [K16495]
- 101105495: protocadherin gamma-C5 isoform X1 [K16497]
- PCDH1 (101108128): protocadherin-1 isoform X1 [K16498]
- PCDH7 (101109016): protocadherin-7 isoform X1 [K16498]
- PCDH11X (101112115): protocadherin-11 X-linked isoform X2 [K16498]
- PCDH20 (101119318): protocadherin-20 [K16498]
- PCDH9 (101120845): protocadherin-9 isoform X3 [K16498]
- PCDH19 (101101961): protocadherin-19 isoform X2 [K16499, K28837]
- PCDH17 (101105669): protocadherin-17 isoform X1 [K16499]
- PCDH12 (101106077): protocadherin-12 isoform X1 [K16499]
- PCDH10 (101108165): protocadherin-10 isoform X2 [K16499, K28836]
- PCDH18 (101118052): protocadherin-18 isoform X1 [K16499]
- PCDH8 (101122119): protocadherin-8 isoform X1 [K16499, K28835]
- 105610339: LOW QUALITY PROTEIN: protocadherin-8-like [K16499, K28835]
- PCDH15 (101115841): protocadherin-15 [K16500]
- FAT2 (101106258): protocadherin Fat 2 [K16506, K28839]
- FAT3 (101107744): protocadherin Fat 3 [K16506]
- FAT1 (101116884): protocadherin Fat 1 isoform X1 [K16506]
- DCHS1 (101109908): protocadherin-16 [K16507]
- DCHS2 (101122136): protocadherin-23 [K16507]
- FAT4 (101123237): protocadherin Fat 4 [K16669]
- AJUBA (101102150): LIM domain-containing protein ajuba isoform X1 [K16682]
- WTIP (101112921): Wilms tumor protein 1-interacting protein isoform X1 [K16682]
- LIMD1 (101119260): LIM domain-containing protein 1 [K16682]
- NF2 (101107995): merlin isoform X1 [K16684]
- 101110932: LOW QUALITY PROTEIN: merlin [K16684]
- WWC1 (101117418): protein KIBRA [K16685]
- SAV1 (101104666): protein salvador homolog 1 [K16686]
- YAP1 (100913160): transcriptional coactivator YAP1 [K16687]
- WWTR1 (101120978): WW domain-containing transcription regulator protein 1 [K16820]
- ACTR2 (101112965): actin-related protein 2 [K17260]
- ROCK2 (101103800): rho-associated protein kinase 2 [K17388; EC 2.7.11.39]
- ACTR3B (101105653): actin-related protein 3B isoform X1 [K18584]
- ACTR3 (101108990): actin-related protein 3 [K18584]
- SHOC2 (101120536): leucine-rich repeat protein SHOC-2 [K19613]
- ANKRD6 (101109885): ankyrin repeat domain-containing protein 6 [K21435]
- USH1C (101120271): harmonin [K21877]
- USH1G (105616433): Usher syndrome type-1G protein [K21878]
- TMC2 (101104516): transmembrane channel-like protein 2 [K21988]
- TMC4 (101107548): transmembrane channel-like protein 4 [K21988]
- TMC8 (101114540): transmembrane channel-like protein 8 isoform X1 [K21988]
- TMC1 (101114592): transmembrane channel-like protein 1 isoform X4 [K21988]
- TMC6 (101115049): transmembrane channel-like protein 6 isoform X1 [K21988]
- TMC7 (101116696): transmembrane channel-like protein 7 isoform X2 [K21988]
- TMC5 (101116951): transmembrane channel-like protein 5 isoform X1 [K21988]
- TMC3 (101117450): transmembrane channel-like protein 3 [K21988]
- CDH26 (101122970): cadherin-like protein 26 isoform X1 [K22658]
- LIMA1 (101118861): LIM domain and actin-binding protein 1 isoform X4 [K23026]
- EVL (101118138): Ena/VASP-like protein [K23487]
- CTNND2 (101121119): catenin delta-2 [K23491]
- CIB2 (100302744): calcium and integrin-binding protein 2 [K23837]
- LHFPL4 (101105445): LHFPL tetraspan subfamily member 4 protein [K23893]
- LHFPL1 (101109072): LHFPL tetraspan subfamily member 1 protein [K23893]
- LHFPL5 (101119339): LHFPL tetraspan subfamily member 5 protein [K23893]
- LHFPL6 (101122798): LHFPL tetraspan subfamily member 6 protein isoform X1 [K23893]
- LHFPL2 (105615614): LHFPL tetraspan subfamily member 2 protein [K23893]
- LHFPL3 (114114510): LHFPL tetraspan subfamily member 3 protein isoform X1 [K23893]
- TMIE (101116181): transmembrane inner ear expressed protein [K23907]
- PKP3 (101105372): plakophilin 3 [K28841]

The pathway described above: Cadherin signaling - Ovis aries (sheep)
KEGG pathway oas04519
